L-leucine biosynthesis in Kitasatospora xanthocidica

Class: Amino-acid biosynthesis. Proteins placed by automatic annotation (unreviewed entries).

Sub-pathway: L-leucine from 3-methyl-2-oxobutanoate
Step 1 of 4: 2-isopropylmalate synthase (EC 2.3.3.13). Genes: leuA (DR950_18630, A0A372ZUG1)
  3-methyl-2-oxobutanoate + acetyl-CoA + H2O = (2S)-2-isopropylmalate + CoA + H(+) [RHEA:21524]
Step 2 of 4: 3-isopropylmalate dehydratase (EC 4.2.1.33). Genes: leuC (DR950_30400, A0A373A023), leuD (DR950_30405, A0A373A0A0)
  (2R,3S)-3-isopropylmalate = (2S)-2-isopropylmalate [RHEA:32287]
Step 3 of 4: 3-isopropylmalate dehydrogenase (EC 1.1.1.85). Genes: leuB (DR950_30305, A0A373A227)
  (2R,3S)-3-isopropylmalate + NAD(+) = 4-methyl-2-oxopentanoate + CO2 + NADH [RHEA:32271]
Step 4 of 4: branched-chain-amino-acid transaminase (EC 2.6.1.42). Genes: DR950_03105 (A0A372ZMF6), DR950_30310 (A0A373A014)
  L-leucine + 2-oxoglutarate = 4-methyl-2-oxopentanoate + L-glutamate [RHEA:18321]
  L-valine + 2-oxoglutarate = 3-methyl-2-oxobutanoate + L-glutamate [RHEA:24813]
  L-isoleucine + 2-oxoglutarate = (S)-3-methyl-2-oxopentanoate + L-glutamate [RHEA:24801]
